TP53 regulates transcription of several additional cell death genes whose specific roles in p53-dependent apoptosis remain uncertain

Organism: Plasmodium falciparum
Source: Reactome R-PFA-6803205

Inferred computationally, by protein orthology, from the curated human pathway; names of forms and residue numbers follow that pathway's proteins.

PMID: 14729977, 19549844, 15377670, 16140933, 11684014, 11919562, 11054413, 17442733, 10733530, 19040420, 14614825, 16249378, 15577913, 23059823

Parent pathway: TP53 Regulates Transcription of Cell Death Genes

Steps:

Step 1: RABGGTA binds RABGGTB
Equation: RABGGTA (PF3D7_1442500) + RABGGTB (PF3D7_0602500) => RGGT
Takes place in: plasma membrane
Where:
  RGGT = complex of RABGGTA (PF3D7_1442500), RABGGTB (PF3D7_0602500)
PMID: 1321151, 18532927

Participating genes (2): PF3D7_0602500, PF3D7_1442500